A KEGG organism pathway
Organism: Brevundimonas albigilva (Prokaryotes > Bacteria > Alphaproteobacteria > Brevundimonas)
Genes are placed on KEGG's reference pathway by orthology. The organism may not use every step.

## Genes
mfd (M8231_07935): transcription-repair coupling factor [K03723; EC 5.6.2.4]
uvrA (M8231_08965): excinuclease ABC subunit UvrA [K03701]
uvrB (M8231_11875): excinuclease ABC subunit UvrB [K03702]
uvrC (M8231_01320): excinuclease ABC subunit UvrC [K03703]
M8231_07700: UvrD-helicase domain-containing protein [K03657; EC 5.6.2.4]
polA (M8231_00225): DNA polymerase I [K02335; EC 2.7.7.7]
ligA (M8231_05400): NAD-dependent DNA ligase LigA [K01972; EC 6.5.1.2]

This pathway is Nucleotide excision repair - Brevundimonas albigilva.
KEGG pathway balb03420
Class: Genetic Information Processing > Replication and repair
